Organism: Pedobacter caeni. Proteins placed by automatic annotation (unreviewed entries).

Member: aldose 1-epimerase (EC 5.1.3.3). Genes: SAMN04488522_101172 (A0A1M4TEQ2), SAMN04488522_101742 (A0A1M4V0Y9), SAMN04488522_1021156 (A0A1M5BEH6)
  alpha-D-glucose = beta-D-glucose [RHEA:10264]

Pathway: hexose metabolism (carbohydrate metabolism) in Pedobacter caeni.
